A KEGG organism pathway
Organism: Prevotella veroralis (Prokaryotes > Bacteria > Bacteroidota > Prevotella)
Projected from a reference pathway through KEGG orthologs, so not all of it need apply to this organism.

Reaction sequence 1:
Step 1: 3-Phospho-D-glycerate <=> 3-Phosphonooxypyruvate. 3-Phospho-D-glycerate + NAD+ <=> 3-Phosphonooxypyruvate + NADH + H+ (R01513, EC 1.1.1.95). Catalysed by D-3-phosphoglycerate dehydrogenase / 2-oxoglutarate reductase: J5A55_03345.
Step 2: 3-Phosphonooxypyruvate <=> O-Phospho-L-serine. O-Phospho-L-serine + 2-Oxoglutarate <=> 3-Phosphonooxypyruvate + L-Glutamate (R04173, EC 2.6.1.52). Catalysed by phosphoserine aminotransferase: serC (J5A55_03340).
Step 3: O-Phospho-L-serine => L-Serine. O-Phospho-L-serine + H2O <=> L-Serine + Orthophosphate (R00582, EC 3.1.3.3). Catalysed by phosphoserine phosphatase: serB (J5A55_04415).

Reaction sequence 2:
Step 1: Glycine + Lipoylprotein <=> [Protein]-S8-aminomethyldihydrolipoyllysine + CO2 (R03425, EC 1.4.4.2). Catalysed by glycine cleavage system P protein (glycine dehydrogenase) subunit 1: gcvPA (J5A55_11095); glycine cleavage system P protein (glycine dehydrogenase) subunit 2: gcvPB (J5A55_11100).
Step 2: [Protein]-S8-aminomethyldihydrolipoyllysine + Tetrahydrofolate <=> Dihydrolipoylprotein + 5,10-Methylenetetrahydrofolate + Ammonia (R04125, EC 2.1.2.10). Catalysed by glycine cleavage system T protein (aminomethyltransferase): gcvT (J5A55_11085).
Step 3: Dihydrolipoylprotein => Lipoylprotein. Dihydrolipoylprotein + NAD+ <=> Lipoylprotein + NADH + H+ (R03815, EC 1.8.1.4). Catalysed by dihydrolipoyl dehydrogenase: lpdA (J5A55_11105).
Step 4: From the substrate of step 2: Glycine + Tetrahydrofolate => Ammonia + 5,10-Methylenetetrahydrofolate. Glycine + Tetrahydrofolate + NAD+ <=> 5,10-Methylenetetrahydrofolate + Ammonia + CO2 + NADH + H+ (R01221, EC 1.4.1.27). Catalysed by glycine cleavage system P protein (glycine dehydrogenase) subunit 1: gcvPA; glycine cleavage system P protein (glycine dehydrogenase) subunit 2: gcvPB; dihydrolipoyl dehydrogenase: lpdA; glycine cleavage system T protein (aminomethyltransferase): gcvT; glycine cleavage system H protein: gcvH (J5A55_11090).

Reaction sequence 3 (genes listed for only part of it):
Step 1: L-Aspartate => 4-Phospho-L-aspartate. ATP + L-Aspartate <=> ADP + 4-Phospho-L-aspartate (R00480, EC 2.7.2.4). Catalysed by aspartate kinase: J5A55_10740.
Step 2: 4-Phospho-L-aspartate => L-Aspartate 4-semialdehyde. L-Aspartate 4-semialdehyde + Orthophosphate + NADP+ <=> 4-Phospho-L-aspartate + NADPH + H+ (R02291, EC 1.2.1.11). Catalysed by aspartate-semialdehyde dehydrogenase: J5A55_01035.
Step 3: L-Aspartate 4-semialdehyde <=> L-Homoserine. Reaction R01773 or R01775. No gene is listed for this step.
Step 4: L-Homoserine => O-Phospho-L-homoserine. Reaction R01771. No gene is listed for this step.
Step 5: O-Phospho-L-homoserine => L-Threonine. O-Phospho-L-homoserine + H2O <=> L-Threonine + Orthophosphate (R01466, EC 4.2.3.1). Catalysed by threonine synthase: J5A55_12060.

Further reactions:
* Glycine <=> L-Serine. 5,10-Methylenetetrahydrofolate + Glycine + H2O <=> Tetrahydrofolate + L-Serine (R00945, EC 2.1.2.1). Catalysed by glycine hydroxymethyltransferase: J5A55_11575.
* L-Serine => Pyruvate. L-Serine <=> Pyruvate + Ammonia (R00220, EC 4.3.1.17). Catalysed by L-serine dehydratase: J5A55_12130.
* Glycine <=> L-2-Amino-3-oxobutanoic acid. Acetyl-CoA + Glycine <=> CoA + L-2-Amino-3-oxobutanoic acid (R00371, EC 2.3.1.29). Catalysed by glycine C-acetyltransferase: kbl (J5A55_00970).
* L-Allothreonine => L-2-Amino-3-oxobutanoic acid. L-Allothreonine + NADP+ <=> L-2-Amino-3-oxobutanoic acid + NADPH + H+ (R10851, EC 1.1.1.381). Catalysed by 3-hydroxy acid dehydrogenase / malonic semialdehyde reductase: J5A55_11715.
* L-Serine => Phosphatidylserine. CDP-diacylglycerol + L-Serine <=> CMP + Phosphatidylserine (R01800, EC 2.7.8.8). Catalysed by CDP-diacylglycerol---serine O-phosphatidyltransferase: J5A55_06185.
* D-Glycerate <=> Hydroxypyruvate. D-Glycerate + NAD+ <=> Hydroxypyruvate + NADH + H+ (R01388, EC 1.1.1.29). Catalysed by glycerate dehydrogenase: J5A55_09660.
* 2-Phospho-D-glycerate <=> 3-Phospho-D-glycerate (R01518, EC 5.4.2.11, 5.4.2.12). Catalysed by 2,3-bisphosphoglycerate-independent phosphoglycerate mutase: J5A55_07435; 2,3-bisphosphoglycerate-dependent phosphoglycerate mutase: J5A55_05685.

Name of this pathway: Glycine, serine and threonine metabolism - Prevotella veroralis
KEGG pathway pvf00260
Class: Metabolism > Amino acid metabolism

Serine is derived from 3-phospho-D-glycerate, an intermediate of glycolysis, and glycine is derived from serine. Threonine is an essential amino acid, which animals cannot synthesize. In bacteria and plants, threonine is derived from aspartate.

Modules complete in this genome:
* Serine biosynthesis, glycerate-3P => serine (M00020)
* Glycine cleavage system (M00621)
